Heme O biosynthesis in Xanthomarina gelatinilytica

Class: Porphyrin-containing compound metabolism. Proteins placed by automatic annotation (unreviewed entries).

Sub-pathway: heme O from protoheme
Step 1 of 1: heme o synthase (EC 2.5.1.141). Genes: ctaB (D778_02155, M7MMY4)
  heme b + (2E,6E)-farnesyl diphosphate + H2O = Fe(II)-heme o + diphosphate [RHEA:28070]
